Organism: Vanilla planifolia
Source: MapMan bin assignment (PLAZA 5.0)

Genes assigned to this bin (1):
- HPP92_022912

MapMan bin: Vesicle trafficking > exocytic trafficking > exocytosis regulation > Exocyst-associated SCD complex > component SCD1
Identifier: 22.5.2.1.1
Parent bin: Vesicle trafficking > exocytic trafficking > exocytosis regulation > Exocyst-associated SCD complex
